EMBL GEMs Bacillus dakarensis Marseille P3515: Aromatic Compounds Degradation, B Ketoadipate pathway
Organism: Bacillus dakarensis Marseille P3515
5 reactions and 4 genes.
The model file names no subsystems; reactions are grouped by the subsystem or pathway that their identifiers have in BiGG, VMH, KEGG or MetaCyc, so a group may be only a fragment of its pathway.

reaction | equation | compartment | EC | gene rule | PMID
CATDOX: Catechol 1,2-dioxygenase; | O2 + Catechol → 2 H+ + Cis,cis-Muconate | cytosol | 1.13.11.1 | - | -
MUCCYCI: Muconate cycloisomerase | H+ + Cis,cis-Muconate ⇌ Mucolactone | cytosol | 5.5.1.1 | WP_077213408.1 | -
MUCLI: Mucolactone isomerase | Mucolactone ⇌ 5-Oxo-4,5-dihydrofuran-2-acetate | cytosol | 5.3.3.4 | - | -
OXOAEL: 3-oxoadipate enol-lactone hydrolase | H2O + 5-Oxo-4,5-dihydrofuran-2-acetate → H+ + 3-Oxoadipate | cytosol | 3.1.1.24 | WP_077210992.1 | -
3OADPCOAT: 3-oxoadipate CoA-transferase | Succinyl-CoA + 3-Oxoadipate → 3-Oxoadipyl-CoA + Succinate | cytosol | 2.8.3.6 | WP_077213227.1 and WP_077213228.1 | -

Genes: WP_077213227.1, WP_077213228.1, WP_077213408.1, WP_077210992.1